Organism: Corallococcus llansteffanensis. Proteins placed by automatic annotation (unreviewed entries).

Member: glucosamine-1-phosphate N-acetyltransferase (EC 2.3.1.157); UDP-N-acetylglucosamine diphosphorylase (EC 2.7.7.23). Genes: glmU (D7V93_35640, A0A3A8P0A2)
  alpha-D-glucosamine 1-phosphate + acetyl-CoA = N-acetyl-alpha-D-glucosamine 1-phosphate + CoA + H(+) [RHEA:13725]
  N-acetyl-alpha-D-glucosamine 1-phosphate + UTP + H(+) = UDP-N-acetyl-alpha-D-glucosamine + diphosphate [RHEA:13509]
Member: UDP-3-O-(3-hydroxymyristoyl)glucosamine N-acyltransferase (EC 2.3.1.191). Genes: lpxD (D7V93_10745, A0A3A8PZX0)
  a UDP-3-O-[(3R)-3-hydroxyacyl]-alpha-D-glucosamine + a (3R)-hydroxyacyl-[ACP] = a UDP-2-N,3-O-bis[(3R)-3-hydroxyacyl]-alpha-D-glucosamine + holo-[ACP] + H(+) [RHEA:53836]
Member: lipid-A-disaccharide synthase (EC 2.4.1.182). Genes: lpxB (D7V93_10705, A0A3A8PZU3)
  a lipid X + a UDP-2-N,3-O-bis[(3R)-3-hydroxyacyl]-alpha-D-glucosamine = a lipid A disaccharide + UDP + H(+) [RHEA:67828]

Pathway: LPS lipid A biosynthesis (bacterial outer membrane biogenesis) in Corallococcus llansteffanensis.
